# Purine metabolism - Lactobacillus acetotolerans
KEGG pathway lae00230
Organism: Lactobacillus acetotolerans (Prokaryotes > Bacteria > Bacilli > Lactobacillus)
The steps and any description are KEGG's general ones. This genome's genes are matched to them by orthology.
Class: Metabolism > Nucleotide metabolism

Guanine ribonucleotide biosynthesis, IMP => GDP,GTP (module M00050, partly present):
(1) IMP => Xanthosine 5'-phosphate. IMP + NAD+ + H2O <=> Xanthosine 5'-phosphate + NADH + H+ (R01130, EC 1.1.1.205). Catalysed by IMP dehydrogenase: LBAT_0226.
(2) Xanthosine 5'-phosphate => GMP. ATP + Xanthosine 5'-phosphate + Ammonia <=> AMP + Diphosphate + GMP (R01230, EC 6.3.5.2). Catalysed by GMP synthase (glutamine-hydrolysing): LBAT_0315. Alternatively: ATP + Xanthosine 5'-phosphate + L-Glutamine + H2O <=> AMP + Diphosphate + GMP + L-Glutamate (R01231, EC 6.3.5.2). Catalysed by GMP synthase (glutamine-hydrolysing): LBAT_0315.
(3) GMP <=> GDP. ATP + GMP <=> ADP + GDP (R00332, EC 2.7.4.8). Catalysed by guanylate kinase: LBAT_1415, LBAT_0643.
(4) GDP <=> GTP. Reaction R00330. No gene is listed for this step.

Adenine ribonucleotide biosynthesis, IMP => ADP,ATP (module M00049, partly present):
(1) IMP => N6-(1,2-Dicarboxyethyl)-AMP. GTP + IMP + L-Aspartate <=> GDP + Orthophosphate + N6-(1,2-Dicarboxyethyl)-AMP (R01135, EC 6.3.4.4). Catalysed by adenylosuccinate synthase: LBAT_1544.
(2) N6-(1,2-Dicarboxyethyl)-AMP => AMP. N6-(1,2-Dicarboxyethyl)-AMP <=> Fumarate + AMP (R01083, EC 4.3.2.2). Catalysed by adenylosuccinate lyase: LBAT_1543.
(3) AMP <=> ADP. ATP + AMP <=> 2 ADP (R00127, EC 2.7.4.3). Catalysed by adenylate kinase: LBAT_0376.
(4) ADP <=> ATP. Reaction R00331. No gene is listed for this step.

Further reactions:
* 1-(5'-Phosphoribosyl)-5-amino-4-(N-succinocarboxamide)-imidazole <=> 1-(5'-Phosphoribosyl)-5-amino-4-imidazolecarboxamide. 1-(5'-Phosphoribosyl)-5-amino-4-(N-succinocarboxamide)-imidazole <=> Fumarate + 1-(5'-Phosphoribosyl)-5-amino-4-imidazolecarboxamide (R04559, EC 4.3.2.2). Catalysed by adenylosuccinate lyase: LBAT_1543.
* D-Ribose 5-phosphate => 5-Phospho-alpha-D-ribose 1-diphosphate. ATP + D-Ribose 5-phosphate <=> AMP + 5-Phospho-alpha-D-ribose 1-diphosphate (R01049, EC 2.7.6.1). Catalysed by ribose-phosphate pyrophosphokinase: LBAT_0150, LBAT_0265.
* 1-(5'-Phosphoribosyl)-5-amino-4-imidazolecarboxamide <=> 5-Amino-4-imidazolecarboxyamide. 1-(5'-Phosphoribosyl)-5-amino-4-imidazolecarboxamide + Diphosphate <=> 5-Amino-4-imidazolecarboxyamide + 5-Phospho-alpha-D-ribose 1-diphosphate (R04378, EC 2.4.2.7). Catalysed by adenine phosphoribosyltransferase: LBAT_0717.
* Hypoxanthine => IMP. IMP + Diphosphate <=> Hypoxanthine + 5-Phospho-alpha-D-ribose 1-diphosphate (R01132, EC 2.4.2.8). Catalysed by hypoxanthine phosphoribosyltransferase: LBAT_1240.
* Deoxyadenosine => dAMP. ATP + Deoxyadenosine <=> ADP + dAMP (R02089, EC 2.7.1.76). Catalysed by deoxyadenosine kinase: LBAT_1640.
* dAMP <=> dADP. ATP + dAMP <=> ADP + dADP (R01547, EC 2.7.4.3). Catalysed by adenylate kinase: LBAT_0376.
* AMP <=> Adenine. AMP + Diphosphate <=> Adenine + 5-Phospho-alpha-D-ribose 1-diphosphate (R00190, EC 2.4.2.7). Catalysed by adenine phosphoribosyltransferase: LBAT_0717.
* Xanthine => Xanthosine 5'-phosphate. Xanthosine 5'-phosphate + Diphosphate <=> Xanthine + 5-Phospho-alpha-D-ribose 1-diphosphate (R02142, EC 2.4.2.22, 2.4.2.8). Catalysed by hypoxanthine phosphoribosyltransferase: LBAT_1240; xanthine phosphoribosyltransferase: LBAT_0314.
* ATP => dATP. dATP + Thioredoxin disulfide + H2O <=> ATP + Thioredoxin (R02014, EC 1.17.4.2). Catalysed by ribonucleoside-triphosphate reductase (thioredoxin): LBAT_0056.
* GMP => IMP. IMP + Ammonia + NADP+ <=> GMP + NADPH + H+ (R01134, EC 1.7.1.7). Catalysed by GMP reductase: LBAT_1545.
* Guanine => GMP. GMP + Diphosphate <=> Guanine + 5-Phospho-alpha-D-ribose 1-diphosphate (R01229, EC 2.4.2.22, 2.4.2.8). Catalysed by hypoxanthine phosphoribosyltransferase: LBAT_1240; xanthine phosphoribosyltransferase: LBAT_0314.
* dGTP => dGMP. dGTP + H2O <=> dGMP + Diphosphate (R01855, EC 3.6.1.-). Catalysed by XTP/dITP diphosphohydrolase: LBAT_0476.
* Deoxyguanosine <=> dGMP. ATP + Deoxyguanosine <=> ADP + dGMP (R01967, EC 2.7.1.113). Catalysed by deoxyguanosine kinase: LBAT_1641.
* dGMP <=> dGDP. ATP + dGMP <=> ADP + dGDP (R02090, EC 2.7.4.8). Catalysed by guanylate kinase: LBAT_1415, LBAT_0643.
* N6-Succino-2-amino-2'-deoxyadenylate => dZMP. N6-Succino-2-amino-2'-deoxyadenylate <=> dZMP + Fumarate (R12851, EC 4.3.2.2). Catalysed by adenylosuccinate lyase: LBAT_1543.
* dZMP => dZDP. dZMP + ATP <=> dZDP + ADP (R12852, EC 2.7.4.8). Catalysed by guanylate kinase: LBAT_1415, LBAT_0643.
* GTP => Guanosine 3'-diphosphate 5'-triphosphate. ATP + GTP <=> AMP + Guanosine 3'-diphosphate 5'-triphosphate (R00429, EC 2.7.6.5). Catalysed by GTP diphosphokinase / guanosine-3',5'-bis(diphosphate) 3'-diphosphatase: LBAT_0829; GTP pyrophosphokinase: LBAT_1205.
* Guanosine 3'-diphosphate 5'-triphosphate <=> Guanosine 3',5'-bis(diphosphate). Guanosine 3'-diphosphate 5'-triphosphate + H2O <=> Guanosine 3',5'-bis(diphosphate) + Orthophosphate (R03409, EC 3.6.1.11, 3.6.1.40). Catalysed by exopolyphosphatase / guanosine-5'-triphosphate,3'-diphosphate pyrophosphatase: LBAT_1263, LBAT_1260.
* Guanosine 3',5'-bis(diphosphate) <=> GDP. Guanosine 3',5'-bis(diphosphate) + H2O <=> GDP + Diphosphate (R00336, EC 3.1.7.2). Catalysed by GTP diphosphokinase / guanosine-3',5'-bis(diphosphate) 3'-diphosphatase: LBAT_0829.
* GTP => dGTP. dGTP + Thioredoxin disulfide + H2O <=> GTP + Thioredoxin (R02020, EC 1.17.4.2). Catalysed by ribonucleoside-triphosphate reductase (thioredoxin): LBAT_0056.
* ITP => IMP. ITP + H2O <=> IMP + Diphosphate (R00720, EC 3.6.1.66). Catalysed by XTP/dITP diphosphohydrolase: LBAT_0476.
* ADP-ribose => D-Ribose 5-phosphate. ADP-ribose + H2O <=> AMP + D-Ribose 5-phosphate (R01054, EC 3.6.1.13, 3.6.1.-). Catalysed by ADP-ribose diphosphatase: LBAT_1012.
* alpha-D-Ribose 1-phosphate <=> D-Ribose 5-phosphate (R01057, EC 5.4.2.2). Catalysed by phosphoglucomutase: LBAT_1151.
* XTP => Xanthosine 5'-phosphate. XTP + H2O <=> Xanthosine 5'-phosphate + Diphosphate (R02720, EC 3.6.1.66). Catalysed by XTP/dITP diphosphohydrolase: LBAT_0476.
* dITP => 2'-Deoxyinosine 5'-phosphate. dITP + H2O <=> 2'-Deoxyinosine 5'-phosphate + Diphosphate (R03531, EC 3.6.1.66). Catalysed by XTP/dITP diphosphohydrolase: LBAT_0476.
* 2',3'-Cyclic AMP => 3'-AMP. 2',3'-Cyclic AMP + H2O <=> 3'-AMP (R03537, EC 3.1.4.16). Catalysed by 2',3'-cyclic-nucleotide 2'-phosphodiesterase / 3'-nucleotidase: LBAT_0948.
* 3'-AMP => Adenosine. 3'-AMP + H2O <=> Adenosine + Orthophosphate (R01562, EC 3.1.3.6). Catalysed by 2',3'-cyclic-nucleotide 2'-phosphodiesterase / 3'-nucleotidase: LBAT_0948.
* 2',3'-Cyclic GMP => Guanosine 3'-phosphate. 2',3'-Cyclic GMP + H2O <=> Guanosine 3'-phosphate (R05135, EC 3.1.4.16). Catalysed by 2',3'-cyclic-nucleotide 2'-phosphodiesterase / 3'-nucleotidase: LBAT_0948.
* Guanosine 3'-phosphate => Guanosine. Guanosine 3'-phosphate + H2O <=> Guanosine + Orthophosphate (R02148, EC 3.1.3.6). Catalysed by 2',3'-cyclic-nucleotide 2'-phosphodiesterase / 3'-nucleotidase: LBAT_0948.

Modules complete in this genome:
* PRPP biosynthesis, ribose-5P => PRPP (M00005)
